L3_c (haecon-GEM): Endoplasmic reticular transport
Organism: Haemonchus contortus
11 reactions.

1. Transport of bilirubin (c to r)
   bilirubin [cytosol] <=> bilirubin [endoplasmic reticulum]

2. Transport of H2O (c to r)
   H2O [cytosol] <=> H2O [endoplasmic reticulum]

3. Transport of O2 (c to r)
   O2 [cytosol] => O2 [endoplasmic reticulum]

4. MAR06463
   gamma-tocopherol [cytosol] => gamma-tocopherol [endoplasmic reticulum]

5. MAR06468
   13-carboxy-gamma-tocopherol [endoplasmic reticulum] => 13-carboxy-gamma-tocopherol [cytosol]

6. MAR06629
   retinol [cytosol] => retinol [endoplasmic reticulum]

7. Transport of NADP+ (r to c)
   NADP+ [endoplasmic reticulum] => NADP+ [cytosol]

8. Transport of NADPH (c to r)
   NADPH [cytosol] => NADPH [endoplasmic reticulum]

9. Transport of 13-cis-retinoate (c to r)
   13-cis-retinoate [cytosol] => 13-cis-retinoate [endoplasmic reticulum]

10. Transport of retinoate (c to r)
   retinoate [cytosol] => retinoate [endoplasmic reticulum]

11. Glucuronidated Compound Transport
   bilirubin-bisglucuronoside [cytosol] <=> bilirubin-bisglucuronoside [endoplasmic reticulum]